Streptomyces sp. NA00687

Carbohydrate-active enzymes of this genome, by CAZy family (locus or protein name [GenBank protein]).
Taxonomy ID: 2742130
Lineage: cellular organisms; Bacteria; Terrabacteria group; Actinomycetota; Actinomycetes; Kitasatosporales; Streptomycetaceae; Streptomyces; unclassified Streptomyces
Glycoside Hydrolases (GH) in 65 proteins; GlycosylTransferases (GT) in 57 proteins; Polysaccharide Lyases (PL) in 6 proteins; Carbohydrate Esterases (CE) in 6 proteins; Auxiliary Activitys (AA) in 4 proteins; Carbohydrate-Binding Modules (CBM) in 23 proteins

GH2 (1): HUT08_03995 [QKW48842.1]
GH3 (3): HUT08_16305 [QKW50839.1]; HUT08_25260 [QKW52297.1]; HUT08_02020 [QKW54171.1]
GH4 (2): HUT08_01860 [QKW48497.1]; HUT08_10480 [QKW49900.1]
GH6 (2): HUT08_30245 [QKW54892.1]; HUT08_11595 [QKW50076.1]
GH8 (1): HUT08_26520 [QKW54788.1]
GH13 (3): HUT08_08290 (fragment) [QKW54338.1]; HUT08_26560 [QKW52509.1]; HUT08_26555 (TreS) (fragment) [QKW52508.1]
GH15 (2): HUT08_06150 [QKW54284.1]; HUT08_06450 [QKW49241.1]
GH16 (1): HUT08_02090 [QKW48536.1]
GH18 (6): HUT08_25670 [QKW52359.1]; HUT08_03625 [QKW54210.1]; HUT08_23915 [QKW52071.1]; HUT08_03965 [QKW54219.1]; HUT08_02325 [QKW54181.1]; HUT08_02915 [QKW48671.1]
GH18+CBM5 (2): HUT08_31625 [QKW53342.1]; HUT08_00735 [QKW48306.1]
GH20 (1): HUT08_13315 [QKW50355.1]
GH23 (4): HUT08_15435 [QKW50699.1]; HUT08_20525 [QKW51517.1]; HUT08_08965 [QKW49663.1]; HUT08_04175 [QKW48870.1]
GH25 (2): HUT08_25625 [QKW52352.1]; HUT08_26670 [QKW52527.1]
GH31 (1): HUT08_33835 [QKW53707.1]
GH33 (3): HUT08_23455 [QKW51994.1]; HUT08_08470 [QKW54342.1]; HUT08_05295 [QKW54263.1]
GH35 (1): HUT08_07080 [QKW49346.1]
GH38 (1): HUT08_28085 [QKW52760.1]
GH65 (1): HUT08_00800 [QKW48318.1]
GH84+CBM32 (1): HUT08_10445 [QKW49894.1]
GH85 (1): HUT08_03540 (fragment) [QKW54207.1]
GH89 (1): HUT08_08255 [QKW49551.1]
GH101 (1): HUT08_07100 [QKW54310.1]
GH109 (1): HUT08_01110 [QKW48375.1]
GH114 (2): HUT08_22855 [QKW51903.1]; HUT08_01690 [QKW54163.1]
GH154 (1): HUT08_34940 [QKW53896.1]
GH178 (1): HUT08_08785 [QKW49632.1]
GH184 (2): HUT08_33320 [QKW53621.1]; HUT08_17395 [QKW54584.1]
GHnc (6): HUT08_30305 (fragment) [QKW53119.1]; HUT08_29865 [QKW53053.1]; HUT08_24945 [QKW52246.1]; HUT08_24010 [QKW52090.1]; HUT08_06995 [QKW49334.1]; HUT08_06330 [QKW49221.1]
GHnc+CBM50 (4): HUT08_03700 [QKW48790.1]; HUT08_01255 [QKW48399.1]; HUT08_12930 [QKW50298.1]; HUT08_12935 [QKW50299.1]
GT1 (3): HUT08_29100 [QKW52928.1]; HUT08_17945 [QKW51104.1]; HUT08_01565 [QKW48450.1]
GT2 (13): HUT08_32840 [QKW53544.1]; HUT08_36500 [QKW55050.1]; HUT08_29375 [QKW52977.1]; HUT08_20370 [QKW51496.1]; HUT08_29415 [QKW52985.1]; HUT08_30260 [QKW54893.1]; HUT08_34640 [QKW53845.1]; HUT08_29445 [QKW52989.1]; HUT08_05175 [QKW49033.1]; HUT08_03555 [QKW48773.1]; HUT08_12475 [QKW50222.1]; HUT08_02875 [QKW48666.1]; HUT08_13230 [QKW50341.1]
GT4 (22): HUT08_29395 [QKW52981.1]; HUT08_22345 [QKW51815.1]; HUT08_29400 [QKW52982.1]; HUT08_19755 [QKW51399.1]; HUT08_24930 [QKW54748.1]; HUT08_33720 [QKW53687.1]; HUT08_36225 [QKW54104.1]; HUT08_31185 [QKW53267.1]; HUT08_33715 [QKW53686.1]; HUT08_30265 (fragment) [QKW54894.1]; HUT08_20355 [QKW51493.1]; HUT08_05100 [QKW54258.1]; HUT08_30290 [QKW53118.1]; HUT08_06160 [QKW54285.1]; HUT08_16380 [QKW50850.1]; HUT08_08795 [QKW49634.1]; HUT08_05140 [QKW49027.1]; HUT08_07710 [QKW49450.1]; HUT08_14895 [QKW50608.1]; HUT08_06035 [QKW49182.1]; HUT08_00200 [QKW48226.1]; HUT08_08125 [QKW49527.1]
GT8 (2): HUT08_36260 [QKW54109.1]; HUT08_00165 [QKW48221.1]
GT20 (1): HUT08_14500 [QKW50542.1]
GT28 (1): HUT08_07470 (MurG) [QKW49413.1]
GT35 (1): HUT08_26590 (GlgP) [QKW52515.1]
GT39 (1): HUT08_23340 [QKW51978.1]
GT51 (5): HUT08_16660 [QKW50891.1]; HUT08_18365 [QKW51177.1]; HUT08_28975 [QKW52909.1]; HUT08_24065 [QKW52099.1]; HUT08_11760 [QKW54445.1]
GT81 (1): HUT08_14495 [QKW50541.1]
GT87 (1): HUT08_08875 (fragment) [QKW54360.1]
GT119 (3): HUT08_07475 (FtsW) [QKW54321.1]; HUT08_10230 (RodA) [QKW49859.1]; HUT08_18640 [QKW51224.1]
GT121 (1): HUT08_30275 [QKW54896.1]
GTnc (2): HUT08_04455 (fragment) [QKW54236.1]; HUT08_12410 [QKW50209.1]
PL6 (1): HUT08_02340 [QKW48576.1]
PL7 (1): HUT08_32135 [QKW54937.1]
PL8 (1): HUT08_05485 [QKW49086.1]
PL12 (1): HUT08_05125 [QKW49025.1]
PL31 (1): HUT08_06975 [QKW49332.1]
CE4 (2): HUT08_35440 [QKW53981.1]; HUT08_13585 [QKW50392.1]
CE9 (1): HUT08_14525 (NagA) [QKW50547.1]
CE14 (2): HUT08_23685 (McA) [QKW52030.1]; HUT08_24670 (MshB) [QKW52200.1]
CEnc+GH18+CBM5 (1): HUT08_34240 [QKW53777.1]
AA10 (4): HUT08_35175 [QKW53932.1]; HUT08_22380 [QKW51822.1]; HUT08_11560 [QKW50072.1]; HUT08_00740 [QKW48307.1]
CBM2+GH18 (2): HUT08_35755 [QKW54037.1]; HUT08_26225 [QKW52453.1]
CBM5+GH19 (1): HUT08_34980 [QKW53902.1]
CBM12 (1): HUT08_29540 [QKW53001.1]
CBM13 (3): HUT08_17255 [QKW50995.1]; HUT08_22455 [QKW51835.1]; HUT08_09850 [QKW49804.1]
CBM16+GH18 (1): HUT08_23925 [QKW52073.1]
CBM32+PL7 (1): HUT08_17710 [QKW51066.1]
CBM35 (1): HUT08_14540 [QKW50550.1]
CBM48+GH13 (2): HUT08_26540 (GlgB) [QKW54790.1]; HUT08_29060 (GlgX) [QKW52922.1]
CBM50 (3): HUT08_32355 [QKW53465.1]; HUT08_03865 [QKW48819.1]; HUT08_04225 [QKW48879.1]